# Peaxi162Scf00287g01628 targets (part 1 of 4)

Organism: Petunia axillaris
Source: PlantRegMap
Method: promoter scan with the factor's binding motif, no further support

Genes with the motif in their promoter (4348):
Peaxi162Scf00495g00016, Peaxi162Scf00732g00138, Peaxi162Scf00906g00213, Peaxi162Scf00746g00039, Peaxi162Scf00132g00118, Peaxi162Scf00460g00032, Peaxi162Scf00006g00522, Peaxi162Scf00149g01111, Peaxi162Scf00339g00079, Peaxi162Scf00689g00342, Peaxi162Scf00074g00821, Peaxi162Scf00147g01415, Peaxi162Scf00045g01236, Peaxi162Scf00244g00105, Peaxi162Scf02538g00005, Peaxi162Scf00964g00144, Peaxi162Scf00038g02039, Peaxi162Scf00063g02324, Peaxi162Scf00007g10222, Peaxi162Scf00007g00831, Peaxi162Scf00140g01338, Peaxi162Scf00199g00517, Peaxi162Scf00096g01718, Peaxi162Scf00329g00037, Peaxi162Scf00498g00316,
Peaxi162Scf00321g00037, Peaxi162Scf00382g00059, Peaxi162Scf00129g00826, Peaxi162Scf00087g00513, Peaxi162Scf00502g00827, Peaxi162Scf00204g00079, Peaxi162Scf00232g00529, Peaxi162Scf00243g00102, Peaxi162Scf00329g00117, Peaxi162Scf00128g00740, Peaxi162Scf00504g00106, Peaxi162Scf00008g00119, Peaxi162Scf00160g01237, Peaxi162Scf00517g00623, Peaxi162Scf00975g00130, Peaxi162Scf00205g00011, Peaxi162Scf00165g00172, Peaxi162Scf00149g00919, Peaxi162Scf00013g00122, Peaxi162Scf00064g00024, Peaxi162Scf00128g01613, Peaxi162Scf00060g01215, Peaxi162Scf00314g00426, Peaxi162Scf01039g00110, Peaxi162Scf00236g00013,
Peaxi162Scf01310g00021, Peaxi162Scf00342g00125, Peaxi162Scf00440g00111, Peaxi162Scf01184g00014, Peaxi162Scf00370g00117, Peaxi162Scf00479g00310, Peaxi162Scf00390g00086, Peaxi162Scf00122g02013, Peaxi162Scf00153g00416, Peaxi162Scf00286g00938, Peaxi162Scf00092g00152, Peaxi162Scf00009g00217, Peaxi162Scf00640g00018, Peaxi162Scf00373g00122, Peaxi162Scf00011g01537, Peaxi162Scf00628g00515, Peaxi162Scf00362g00134, Peaxi162Scf00561g00211, Peaxi162Scf00576g00120, Peaxi162Scf00832g00006, Peaxi162Scf00001g00294, Peaxi162Scf00342g00122, Peaxi162Scf00088g01225, Peaxi162Scf01969g00021, Peaxi162Scf00650g00355,
Peaxi162Scf00788g00114, Peaxi162Scf00269g00512, Peaxi162Scf00209g00118, Peaxi162Scf00576g00063, Peaxi162Scf00462g00089, Peaxi162Scf00165g01317, Peaxi162Scf00151g00069, Peaxi162Scf00680g00415, Peaxi162Scf01274g00012, Peaxi162Scf00286g00439, Peaxi162Scf00189g00313, Peaxi162Scf51050g00002, Peaxi162Scf00377g00719, Peaxi162Scf00048g01819, Peaxi162Scf00340g00071, Peaxi162Scf00106g00422, Peaxi162Scf00341g00012, Peaxi162Scf00207g01049, Peaxi162Scf01102g00005, Peaxi162Scf00136g00618, Peaxi162Scf00019g00095, Peaxi162Scf00170g00122, Peaxi162Scf00136g00616, Peaxi162Scf00362g00220, Peaxi162Scf00896g00010,
Peaxi162Scf00293g00510, Peaxi162Scf00304g00137, Peaxi162Scf00378g00217, Peaxi162Scf00260g00001, Peaxi162Scf00100g00716, Peaxi162Scf00060g00251, Peaxi162Scf00486g00002, Peaxi162Scf00078g01329, Peaxi162Scf00067g02424, Peaxi162Scf00084g01113, Peaxi162Scf00011t00021, Peaxi162Scf00160g01710, Peaxi162Scf00363g00724, Peaxi162Scf00516g00519, Peaxi162Scf00073g00231, Peaxi162Scf00035g03129, Peaxi162Scf00245g00112, Peaxi162Scf00003g03752, Peaxi162Scf01324g00212, Peaxi162Scf00008g00817, Peaxi162Scf00037g00924, Peaxi162Scf00285g00443, Peaxi162Scf00327g00079, Peaxi162Scf00013g02613, Peaxi162Scf00016g02620,
Peaxi162Scf00045g01837, Peaxi162Scf00255g00322, Peaxi162Scf00344g00182, Peaxi162Scf00673g00129, Peaxi162Scf00637g00221, Peaxi162Scf00465g00113, Peaxi162Scf02040g00001, Peaxi162Scf01093g00210, Peaxi162Scf00332g00525, Peaxi162Scf01105g00217, Peaxi162Scf00357g00424, Peaxi162Scf00185g00039, Peaxi162Scf00282g00513, Peaxi162Scf00755g00019, Peaxi162Scf00316g00086, Peaxi162Scf00013g00047, Peaxi162Scf00757g00423, Peaxi162Scf00248g01414, Peaxi162Scf00119g00015, Peaxi162Scf00288g00045, Peaxi162Scf00001g00026, Peaxi162Scf00400g00113, Peaxi162Scf00064g01323, Peaxi162Scf00003g03627, Peaxi162Scf00818g00019,
Peaxi162Scf00359g01222, Peaxi162Scf00408g00833, Peaxi162Scf01175g00029, Peaxi162Scf00002g00813, Peaxi162Scf00252g00415, Peaxi162Scf00254g00712, Peaxi162Scf00904g00011, Peaxi162Scf00276g00065, Peaxi162Scf00344g01611, Peaxi162Scf00084g00313, Peaxi162Scf00017g02910, Peaxi162Scf00284g00121, Peaxi162Scf00238g00413, Peaxi162Scf00569g00417, Peaxi162Scf00740g00543, Peaxi162Scf00786g00018, Peaxi162Scf00705g00018, Peaxi162Scf00560g00618, Peaxi162Scf00166g00132, Peaxi162Scf00266g00512, Peaxi162Scf00395g00317, Peaxi162Scf00105g01426, Peaxi162Scf01167g00016, Peaxi162Scf00047g00174, Peaxi162Scf00345g00128,
Peaxi162Scf00098g00012, Peaxi162Scf00020g00152, Peaxi162Scf00519g00710, Peaxi162Scf00126g01030, Peaxi162Scf00160t00062, Peaxi162Scf00915g00120, Peaxi162Scf00526g00820, Peaxi162Scf00001g00311, Peaxi162Scf00538g00019, Peaxi162Scf75237g00001, Peaxi162Scf00026g01919, Peaxi162Scf00210g00153, Peaxi162Scf00271g00727, Peaxi162Scf00289g00310, Peaxi162Scf00479g00211, Peaxi162Scf01067g00112, Peaxi162Scf00316g01115, Peaxi162Scf00488g00063, Peaxi162Scf00751g00223, Peaxi162Scf00361g00912, Peaxi162Scf00550g00548, Peaxi162Scf00799g00025, Peaxi162Scf00540g00137, Peaxi162Scf00851g00425, Peaxi162Scf00886g00028,
Peaxi162Scf00205g00923, Peaxi162Scf00395g00054, Peaxi162Scf00015g00634, Peaxi162Scf00689g00539, Peaxi162Scf00007g01617, Peaxi162Scf00080g01212, Peaxi162Scf00572g00811, Peaxi162Scf00409g00093, Peaxi162Scf00071g00239, Peaxi162Scf00026g00296, Peaxi162Scf00067g00620, Peaxi162Scf00111g00048, Peaxi162Scf00647g00014, Peaxi162Scf00041g01015, Peaxi162Scf00060g00125, Peaxi162Scf00064g00199, Peaxi162Scf00191g00114, Peaxi162Scf00164g00093, Peaxi162Scf00267g00139, Peaxi162Scf00358g01216, Peaxi162Scf00342t00410, Peaxi162Scf00121g02434, Peaxi162Scf00481g00027, Peaxi162Scf00445g00102, Peaxi162Scf00074g01024,
Peaxi162Scf00104g00014, Peaxi162Scf25743g00029, Peaxi162Scf00286g00326, Peaxi162Scf00015g00272, Peaxi162Scf00108g00115, Peaxi162Scf00105g00818, Peaxi162Scf00098g00815, Peaxi162Scf00009g00195, Peaxi162Scf00522t00001, Peaxi162Scf00004g04121, Peaxi162Scf00074g00434, Peaxi162Scf00280g00051, Peaxi162Scf00135g00082, Peaxi162Scf00901g00045, Peaxi162Scf00171g00430, Peaxi162Scf00052g00006, Peaxi162Scf00439g00312, Peaxi162Scf00305g00811, Peaxi162Scf01091g00019, Peaxi162Scf00615g00021, Peaxi162Scf00444g00857, Peaxi162Scf00690g00113, Peaxi162Scf00450g00086, Peaxi162Scf00076g00328, Peaxi162Scf00010g00077,
Peaxi162Scf00893g00432, Peaxi162Scf00331g00310, Peaxi162Scf00110g00822, Peaxi162Scf00045g00915, Peaxi162Scf00334g00121, Peaxi162Scf00429g00042, Peaxi162Scf00341g00624, Peaxi162Scf00057g00511, Peaxi162Scf01600g00016, Peaxi162Scf00064g00825, Peaxi162Scf00602g00611, Peaxi162Scf00395g00513, Peaxi162Scf00285g00444, Peaxi162Scf00616g00319, Peaxi162Scf01644g00016, Peaxi162Scf00115g00125, Peaxi162Scf01114g00011, Peaxi162Scf01424g00013, Peaxi162Scf00755g00021, Peaxi162Scf00488g00925, Peaxi162Scf00204g00167, Peaxi162Scf00311g00515, Peaxi162Scf00778g00013, Peaxi162Scf00957g00328, Peaxi162Scf00615g00067,
Peaxi162Scf03709g00004, Peaxi162Scf00845g00027, Peaxi162Scf00064g00006, Peaxi162Scf00183g00024, Peaxi162Scf00012g00231, Peaxi162Scf00179g00630, Peaxi162Scf00000g00397, Peaxi162Scf00076g00620, Peaxi162Scf01588g00002, Peaxi162Scf01265g00122, Peaxi162Scf00135g01431, Peaxi162Scf00064g00126, Peaxi162Scf00064g01427, Peaxi162Scf00071g01137, Peaxi162Scf00586t00051, Peaxi162Scf00841g00112, Peaxi162Scf00029g00164, Peaxi162Scf00673g00046, Peaxi162Scf00141g00338, Peaxi162Scf00106g00224, Peaxi162Scf00406g00317, Peaxi162Scf00016g01732, Peaxi162Scf00176g00093, Peaxi162Scf00163g00149, Peaxi162Scf00129g00317,
Peaxi162Scf00011g01221, Peaxi162Scf03271g00013, Peaxi162Scf00444g00001, Peaxi162Scf00463g00052, Peaxi162Scf00692g00013, Peaxi162Scf00054g00098, Peaxi162Scf00989g00001, Peaxi162Scf00357g00316, Peaxi162Scf00222g00716, Peaxi162Scf01105g00015, Peaxi162Scf00818g00414, Peaxi162Scf00033g01321, Peaxi162Scf00236g00023, Peaxi162Scf00016g00428, Peaxi162Scf00004g04011, Peaxi162Scf00366g00316, Peaxi162Scf00102g01056, Peaxi162Scf00038g02539, Peaxi162Scf00363g00323, Peaxi162Scf00440g00223, Peaxi162Scf01517g00130, Peaxi162Scf00360g00064, Peaxi162Scf00038g02237, Peaxi162Scf00035g00292, Peaxi162Scf00127g00057,
Peaxi162Scf00020g01226, Peaxi162Scf00047g01626, Peaxi162Scf00128g00723, Peaxi162Scf00021g01317, Peaxi162Scf00138g00207, Peaxi162Scf00699g00323, Peaxi162Scf00769g00043, Peaxi162Scf00083g00023, Peaxi162Scf00066g00114, Peaxi162Scf00306g00611, Peaxi162Scf00305g00005, Peaxi162Scf01323g00001, Peaxi162Scf00943g00014, Peaxi162Scf01276g00029, Peaxi162Scf00015g00003, Peaxi162Scf00132g00007, Peaxi162Scf00003g01510, Peaxi162Scf00073g00196, Peaxi162Scf00084g00718, Peaxi162Scf00993g00334, Peaxi162Scf00014g00192, Peaxi162Scf00527g00516, Peaxi162Scf00403g00844, Peaxi162Scf00026g01922, Peaxi162Scf00527g00322,
Peaxi162Scf01294g00032, Peaxi162Scf00198g01026, Peaxi162Scf00715g00118, Peaxi162Scf01176g00120, Peaxi162Scf00003g05369, Peaxi162Scf00000g06812, Peaxi162Scf00039g00072, Peaxi162Scf00004g00110, Peaxi162Scf01133g00017, Peaxi162Scf00715g00026, Peaxi162Scf01040g00007, Peaxi162Scf00005g01018, Peaxi162Scf00608t00041, Peaxi162Scf00931g00515, Peaxi162Scf00844g00312, Peaxi162Scf00394g00120, Peaxi162Scf00441g00216, Peaxi162Scf00429t00001, Peaxi162Scf00215g00313, Peaxi162Scf00079g00129, Peaxi162Scf00824g00019, Peaxi162Scf00034g00176, Peaxi162Scf00626g00615, Peaxi162Scf01157g00011, Peaxi162Scf00791g00430,
Peaxi162Scf00114g00035, Peaxi162Scf00993g00028, Peaxi162Scf00941g00419, Peaxi162Scf00100g00513, Peaxi162Scf00753g00022, Peaxi162Scf00218g00126, Peaxi162Scf00937g00112, Peaxi162Scf00851g00054, Peaxi162Scf00041g00054, Peaxi162Scf00185g00816, Peaxi162Scf00751g00044, Peaxi162Scf00122g00811, Peaxi162Scf00037g00185, Peaxi162Scf00179g00127, Peaxi162Scf00045g01824, Peaxi162Scf00385g00085, Peaxi162Scf00060g00211, Peaxi162Scf00402g00816, Peaxi162Scf00611g00326, Peaxi162Scf00452g00812, Peaxi162Scf00518g00435, Peaxi162Scf00174g00314, Peaxi162Scf00068g02117, Peaxi162Scf00268g01216, Peaxi162Scf00159g00092,
Peaxi162Scf00390g00126, Peaxi162Scf00100g00325, Peaxi162Scf00420g00346, Peaxi162Scf00156g00916, Peaxi162Scf00059g00169, Peaxi162Scf00433g00087, Peaxi162Scf00207g01546, Peaxi162Scf00789g00113, Peaxi162Scf00048g02227, Peaxi162Scf00285g00945, Peaxi162Scf00038g02138, Peaxi162Scf00763g00120, Peaxi162Scf00037g00328, Peaxi162Scf00064g01212, Peaxi162Scf00662g00021, Peaxi162Scf01350g00122, Peaxi162Scf00583g00012, Peaxi162Scf00822g00212, Peaxi162Scf00002g03611, Peaxi162Scf00017g03129, Peaxi162Scf00011g00159, Peaxi162Scf00407g00056, Peaxi162Scf00314g00627, Peaxi162Scf00563g00007, Peaxi162Scf00342t00052,
Peaxi162Scf00164g00124, Peaxi162Scf00618g00750, Peaxi162Scf00327g00052, Peaxi162Scf00294g00097, Peaxi162Scf00010g00921, Peaxi162Scf00075g01235, Peaxi162Scf00034g00114, Peaxi162Scf00011g00224, Peaxi162Scf00401g00117, Peaxi162Scf00195g00002, Peaxi162Scf00423g00727, Peaxi162Scf00267g01017, Peaxi162Scf00129g01124, Peaxi162Scf00125g00710, Peaxi162Scf00082g01316, Peaxi162Scf00538g00042, Peaxi162Scf00218g00714, Peaxi162Scf00457g00017, Peaxi162Scf00305g00045, Peaxi162Scf00155g00315, Peaxi162Scf00496g10012, Peaxi162Scf01089g00011, Peaxi162Scf00367g00726, Peaxi162Scf00000g00335, Peaxi162Scf00378g00062,
Peaxi162Scf00169g00514, Peaxi162Scf00007g01329, Peaxi162Scf00870g00021, Peaxi162Scf00007g00633, Peaxi162Scf00381g00219, Peaxi162Scf00102g01531, Peaxi162Scf00132g00911, Peaxi162Scf00114g00110, Peaxi162Scf01312g00003, Peaxi162Scf00399g00517, Peaxi162Scf00354g00314, Peaxi162Scf00682g00114, Peaxi162Scf00745g00012, Peaxi162Scf00350t00021, Peaxi162Scf00020g00124, Peaxi162Scf00120g00721, Peaxi162Scf00007g00023, Peaxi162Scf00595g00112, Peaxi162Scf00566g00069, Peaxi162Scf00620g00517, Peaxi162Scf00439g00019, Peaxi162Scf00321g00017, Peaxi162Scf00015g00839, Peaxi162Scf00103g00316, Peaxi162Scf00666g00008,
Peaxi162Scf01242g00032, Peaxi162Scf00394g00118, Peaxi162Scf00205g00930, Peaxi162Scf00595g00216, Peaxi162Scf00194g01045, Peaxi162Scf00363g00033, Peaxi162Scf00164t00041, Peaxi162Scf00100g00048, Peaxi162Scf00196g00119, Peaxi162Scf00041g00434, Peaxi162Scf00021g00161, Peaxi162Scf00634g00518, Peaxi162Scf00583g00223, Peaxi162Scf00440g00052, Peaxi162Scf00276g00810, Peaxi162Scf00001g10217, Peaxi162Scf01419g00112, Peaxi162Scf00245g00118, Peaxi162Scf00496g00075, Peaxi162Scf01132g00351, Peaxi162Scf00953g00514, Peaxi162Scf00160g01617, Peaxi162Scf00089g01026, Peaxi162Scf00517g00021, Peaxi162Scf00546g00038,
Peaxi162Scf00160g00119, Peaxi162Scf00045g01120, Peaxi162Scf00843g00012, Peaxi162Scf00168g00518, Peaxi162Scf00039g01012, Peaxi162Scf00052g00092, Peaxi162Scf00047g01540, Peaxi162Scf00113g00085, Peaxi162Scf00036g00710, Peaxi162Scf00373g00116, Peaxi162Scf00067g00024, Peaxi162Scf00212g00214, Peaxi162Scf00408g00234, Peaxi162Scf00323g00042, Peaxi162Scf00011g00363, Peaxi162Scf00092g01518, Peaxi162Scf00215t00041, Peaxi162Scf00201g00345, Peaxi162Scf03648g00021, Peaxi162Scf00105g00614, Peaxi162Scf00121g01412, Peaxi162Scf00006g00159, Peaxi162Scf00017g02232, Peaxi162Scf00943g00310, Peaxi162Scf00030g00042,
Peaxi162Scf00010g00512, Peaxi162Scf00240g01429, Peaxi162Scf79720g00003, Peaxi162Scf01324g00211, Peaxi162Scf00501g00011, Peaxi162Scf00555g00028, Peaxi162Scf00656g00007, Peaxi162Scf01542g00010, Peaxi162Scf00223g01514, Peaxi162Scf00229g01114, Peaxi162Scf00032g00102, Peaxi162Scf00433g00025, Peaxi162Scf00691g00417, Peaxi162Scf00028g00194, Peaxi162Scf00386g00511, Peaxi162Scf00597g00826, Peaxi162Scf00083g01223, Peaxi162Scf00437g00514, Peaxi162Scf02118g00003, Peaxi162Scf00723g00026, Peaxi162Scf01019g00112, Peaxi162Scf00102g00731, Peaxi162Scf00832g00315, Peaxi162Scf00714g00619, Peaxi162Scf00269g01519,
Peaxi162Scf00089g00122, Peaxi162Scf00287g00127, Peaxi162Scf00101g01910, Peaxi162Scf00098g00611, Peaxi162Scf00329g00938, Peaxi162Scf00734g00047, Peaxi162Scf00074g01621, Peaxi162Scf00083g00033, Peaxi162Scf65921g00001, Peaxi162Scf00053g00062, Peaxi162Scf00047g02337, Peaxi162Scf00585g00513, Peaxi162Scf00260g00414, Peaxi162Scf00504g00098, Peaxi162Scf00072g00064, Peaxi162Scf00069g00211, Peaxi162Scf00205g00218, Peaxi162Scf01038g00113, Peaxi162Scf00004g03412, Peaxi162Scf00112g00158, Peaxi162Scf01035g00114, Peaxi162Scf00550g00429, Peaxi162Scf01064g00027, Peaxi162Scf00015g00459, Peaxi162Scf00401g00615,
Peaxi162Scf00228g00738, Peaxi162Scf00434g00424, Peaxi162Scf00890g00011, Peaxi162Scf00972g00026, Peaxi162Scf00172g00079, Peaxi162Scf00245g01210, Peaxi162Scf00347g00329, Peaxi162Scf00060g00252, Peaxi162Scf00033g00187, Peaxi162Scf00071g00269, Peaxi162Scf00240g01425, Peaxi162Scf00977g00007, Peaxi162Scf00160g00829, Peaxi162Scf00122g00098, Peaxi162Scf00165g01216, Peaxi162Scf00025g02619, Peaxi162Scf00068g02114, Peaxi162Scf00699g00062, Peaxi162Scf00544g00513, Peaxi162Scf00460g00085, Peaxi162Scf00282g00225, Peaxi162Scf00293g00720, Peaxi162Scf00987g00418, Peaxi162Scf00270g00089, Peaxi162Scf00102g00088,
Peaxi162Scf00535g00042, Peaxi162Scf00178g00614, Peaxi162Scf01416g00118, Peaxi162Scf00075g01419, Peaxi162Scf00268g00087, Peaxi162Scf00028g00133, Peaxi162Scf00770g00037, Peaxi162Scf00333g00033, Peaxi162Scf00067g01920, Peaxi162Scf00451g00815, Peaxi162Scf00076g00421, Peaxi162Scf00650g00312, Peaxi162Scf00095g10135, Peaxi162Scf00719g00032, Peaxi162Scf00882g00017, Peaxi162Scf00937g00119, Peaxi162Scf00313g00019, Peaxi162Scf00263g01312, Peaxi162Scf00412g00015, Peaxi162Scf00560g00042, Peaxi162Scf00680g00410, Peaxi162Scf00347g00087, Peaxi162Scf00016g02848, Peaxi162Scf00028g00124, Peaxi162Scf00368g00919,
Peaxi162Scf00552g00052, Peaxi162Scf00442g00413, Peaxi162Scf00188g00064, Peaxi162Scf00399g00097, Peaxi162Scf00505g00053, Peaxi162Scf00196g01022, Peaxi162Scf00030g00410, Peaxi162Scf00424g00813, Peaxi162Scf00299g00854, Peaxi162Scf00474g00730, Peaxi162Scf00020g01812, Peaxi162Scf01209g00012, Peaxi162Scf00042g00274, Peaxi162Scf00357g00012, Peaxi162Scf00006g00418, Peaxi162Scf00286t00002, Peaxi162Scf00327g00008, Peaxi162Scf01174g00118, Peaxi162Scf00553g00913, Peaxi162Scf00126g00117, Peaxi162Scf25743g00022, Peaxi162Scf00486g00097, Peaxi162Scf00120g00012, Peaxi162Scf00319g00010, Peaxi162Scf00612g00023,
Peaxi162Scf00271g00218, Peaxi162Scf00021g01614, Peaxi162Scf00016g00251, Peaxi162Scf00011g00092, Peaxi162Scf02239g00023, Peaxi162Scf00069g01513, Peaxi162Scf00073g01829, Peaxi162Scf00041g00213, Peaxi162Scf00153g01023, Peaxi162Scf01347g00135, Peaxi162Scf00380g00518, Peaxi162Scf00558g00510, Peaxi162Scf00912g00137, Peaxi162Scf00316g00517, Peaxi162Scf00017g02121, Peaxi162Scf00003g00174, Peaxi162Scf00049g01513, Peaxi162Scf00012g01813, Peaxi162Scf00541g00067, Peaxi162Scf00328g00015, Peaxi162Scf00131g00037, Peaxi162Scf00789g00531, Peaxi162Scf00528g00825, Peaxi162Scf00020g00055, Peaxi162Scf01305g00030,
Peaxi162Scf00450g00320, Peaxi162Scf00271g00043, Peaxi162Scf00096g00716, Peaxi162Scf00373t00082, Peaxi162Scf00013g00106, Peaxi162Scf00132g00079, Peaxi162Scf00062g00102, Peaxi162Scf00069g01833, Peaxi162Scf00008g01613, Peaxi162Scf00053g00049, Peaxi162Scf00256g00812, Peaxi162Scf00026g00245, Peaxi162Scf00045g01627, Peaxi162Scf00578g00523, Peaxi162Scf00725g00521, Peaxi162Scf00888g00410, Peaxi162Scf01479g00014, Peaxi162Scf00128g01633, Peaxi162Scf00050g00139, Peaxi162Scf00286g01042, Peaxi162Scf00000g00682, Peaxi162Scf00145g00215, Peaxi162Scf00394g00815, Peaxi162Scf00000g00285, Peaxi162Scf00299g00347,
Peaxi162Scf00546g00527, Peaxi162Scf00171g00522, Peaxi162Scf00382g00122, Peaxi162Scf00020g00002, Peaxi162Scf00828g00032, Peaxi162Scf00121g00119, Peaxi162Scf00266g00081, Peaxi162Scf00109g00129, Peaxi162Scf00059g01918, Peaxi162Scf00129g01228, Peaxi162Scf00569g00536, Peaxi162Scf00892g00009, Peaxi162Scf00163g00089, Peaxi162Scf00778g00009, Peaxi162Scf00065g01430, Peaxi162Scf00542g00059, Peaxi162Scf00485g00412, Peaxi162Scf00682g00009, Peaxi162Scf00199g00111, Peaxi162Scf00165g01518, Peaxi162Scf00772g00016, Peaxi162Scf00325g00015, Peaxi162Scf00009g00111, Peaxi162Scf01413g00001, Peaxi162Scf00592g00448,
Peaxi162Scf01517g00132, Peaxi162Scf00325g00018, Peaxi162Scf00007g01328, Peaxi162Scf00069g01731, Peaxi162Scf00045g00539, Peaxi162Scf00434g00423, Peaxi162Scf00436g00122, Peaxi162Scf00246g00813, Peaxi162Scf00463g00322, Peaxi162Scf00618g00417, Peaxi162Scf00417g01210, Peaxi162Scf00565g00021, Peaxi162Scf00332g00780, Peaxi162Scf00004g00237, Peaxi162Scf00546g00020, Peaxi162Scf00285g00055, Peaxi162Scf00906g00019, Peaxi162Scf00138g00012, Peaxi162Scf00890g00013, Peaxi162Scf01039g00019, Peaxi162Scf00063g02322, Peaxi162Scf00040g00326, Peaxi162Scf00249g00108, Peaxi162Scf01221g00029, Peaxi162Scf00006g04218,
Peaxi162Scf00045g00533, Peaxi162Scf00037g01030, Peaxi162Scf00760g00022, Peaxi162Scf00503g00111, Peaxi162Scf00300g00005, Peaxi162Scf00689g00417, Peaxi162Scf00064g00059, Peaxi162Scf00683g00044, Peaxi162Scf00077g00132, Peaxi162Scf00560g00513, Peaxi162Scf00132g00229, Peaxi162Scf00314g00825, Peaxi162Scf00159g00105, Peaxi162Scf00342t00530, Peaxi162Scf00398g00720, Peaxi162Scf00337g00916, Peaxi162Scf00559g00114, Peaxi162Scf00029g00077, Peaxi162Scf00129g00546, Peaxi162Scf00520g00221, Peaxi162Scf00860g00429, Peaxi162Scf00539g00007, Peaxi162Scf00111g00540, Peaxi162Scf00218g00725, Peaxi162Scf00068g01810,
Peaxi162Scf00086g00101, Peaxi162Scf00209g00086, Peaxi162Scf00409g00219, Peaxi162Scf00017g02830, Peaxi162Scf00789g00110, Peaxi162Scf00549g00222, Peaxi162Scf00332g00759, Peaxi162Scf00427g00067, Peaxi162Scf00689g10026, Peaxi162Scf00984g00022, Peaxi162Scf00001g00231, Peaxi162Scf00316g00055, Peaxi162Scf00434g00625, Peaxi162Scf00624g00067, Peaxi162Scf00550g00012, Peaxi162Scf00430g00415, Peaxi162Scf01167g00015, Peaxi162Scf00002g02412, Peaxi162Scf00366g00003, Peaxi162Scf00128g01417, Peaxi162Scf00092g00336, Peaxi162Scf00263g00523, Peaxi162Scf00328g00213, Peaxi162Scf00002g02318, Peaxi162Scf01106g00015,
Peaxi162Scf00116g00083, Peaxi162Scf01287g00013, Peaxi162Scf00089g01345, Peaxi162Scf01211g10016, Peaxi162Scf00935g00006, Peaxi162Scf00192g00516, Peaxi162Scf00014g00287, Peaxi162Scf00207g01542, Peaxi162Scf00003g02037, Peaxi162Scf00364g00025, Peaxi162Scf00014g01511, Peaxi162Scf00436g00831, Peaxi162Scf00434g00217, Peaxi162Scf00362g00646, Peaxi162Scf00924g00023, Peaxi162Scf00001g00252, Peaxi162Scf00311g00032, Peaxi162Scf00132g01513, Peaxi162Scf00823g00016, Peaxi162Scf00385g00039, Peaxi162Scf00888g00511, Peaxi162Scf00284g00214, Peaxi162Scf00357g00054, Peaxi162Scf00075g00811, Peaxi162Scf00150g00079,
Peaxi162Scf00029g00318, Peaxi162Scf00301g00519, Peaxi162Scf00086g01014, Peaxi162Scf00128g00553, Peaxi162Scf00154g00520, Peaxi162Scf00319g00915, Peaxi162Scf00347g00918, Peaxi162Scf00732g00145, Peaxi162Scf01024t00021, Peaxi162Scf00369g00016, Peaxi162Scf00953g00116, Peaxi162Scf00019g00321, Peaxi162Scf00002g00221, Peaxi162Scf00021g00234, Peaxi162Scf00525g00018, Peaxi162Scf00616g00015, Peaxi162Scf00287g01628, Peaxi162Scf00274g00342, Peaxi162Scf00523g00628, Peaxi162Scf00226g00011, Peaxi162Scf00889g00021, Peaxi162Scf00165g01722, Peaxi162Scf00904g00215, Peaxi162Scf00066g00224, Peaxi162Scf00135g00117,
Peaxi162Scf00442g00627, Peaxi162Scf04792g00001, Peaxi162Scf00684g00572, Peaxi162Scf00096g00093, Peaxi162Scf00100g00017, Peaxi162Scf00831t00021, Peaxi162Scf00209g00412, Peaxi162Scf00020g01022, Peaxi162Scf00540g00014, Peaxi162Scf00020g01128, Peaxi162Scf00322g00917, Peaxi162Scf01604g00119, Peaxi162Scf00408g00321, Peaxi162Scf00684g00045, Peaxi162Scf00839g00235, Peaxi162Scf00011g00263, Peaxi162Scf00038g01633, Peaxi162Scf00129g00084, Peaxi162Scf00473g00011, Peaxi162Scf00658g00842, Peaxi162Scf00016g02327, Peaxi162Scf00444g00231, Peaxi162Scf00515g00224, Peaxi162Scf00180g00216, Peaxi162Scf00885g00318,
Peaxi162Scf00351g00119, Peaxi162Scf00033g01722, Peaxi162Scf00021g01316, Peaxi162Scf00097g02317, Peaxi162Scf00088g00076, Peaxi162Scf00027g01311, Peaxi162Scf00249g00815, Peaxi162Scf00074g01411, Peaxi162Scf00286g00532, Peaxi162Scf00921g00023, Peaxi162Scf00003g02932, Peaxi162Scf00710g00529, Peaxi162Scf00388g01015, Peaxi162Scf00001g00018, Peaxi162Scf00578g00527, Peaxi162Scf00502g00215, Peaxi162Scf00342t00054, Peaxi162Scf00117g00111, Peaxi162Scf03779g00017, Peaxi162Scf00329g00933, Peaxi162Scf00332g00125, Peaxi162Scf00324g00322, Peaxi162Scf00150g00913, Peaxi162Scf00406g00107, Peaxi162Scf00802g00014,
Peaxi162Scf00060g02811, Peaxi162Scf00053g00199, Peaxi162Scf00515g00316, Peaxi162Scf00947g00016, Peaxi162Scf00739g00034, Peaxi162Scf00469g00013, Peaxi162Scf00108g00911, Peaxi162Scf00003g05376, Peaxi162Scf00089g00129, Peaxi162Scf00842g00211, Peaxi162Scf00003g05244, Peaxi162Scf00080g01724, Peaxi162Scf00880g00022, Peaxi162Scf00577g00006, Peaxi162Scf00017g00045, Peaxi162Scf01375g00012, Peaxi162Scf00074g01824, Peaxi162Scf00130g01319, Peaxi162Scf00109g01525, Peaxi162Scf00809g00110, Peaxi162Scf13880g00001, Peaxi162Scf00408g00418, Peaxi162Scf00355g00023, Peaxi162Scf00774g00007, Peaxi162Scf00891g00219,
Peaxi162Scf00176g00164, Peaxi162Scf00146g00614, Peaxi162Scf00304g00081, Peaxi162Scf00485g01218, Peaxi162Scf00118g00310, Peaxi162Scf00118g01311, Peaxi162Scf00565g00047, Peaxi162Scf00791g00313, Peaxi162Scf00610g00011, Peaxi162Scf00504g00008, Peaxi162Scf00141g00342, Peaxi162Scf00137g01812, Peaxi162Scf00117g00005, Peaxi162Scf00017g03253, Peaxi162Scf00273g01010, Peaxi162Scf00479g00119, Peaxi162Scf00895g00012, Peaxi162Scf00251g01120, Peaxi162Scf00342g01012, Peaxi162Scf00332g00127, Peaxi162Scf00057g02525, Peaxi162Scf00027g00254, Peaxi162Scf03920g00004, Peaxi162Scf00139g00125, Peaxi162Scf00021g00139,
Peaxi162Scf00164g00073, Peaxi162Scf00420g00729, Peaxi162Scf00169g00016, Peaxi162Scf00059t00172, Peaxi162Scf00300g00828, Peaxi162Scf00017g03259, Peaxi162Scf00678g00019, Peaxi162Scf00013g00940, Peaxi162Scf00008g00716, Peaxi162Scf00146g00112, Peaxi162Scf00431g00415, Peaxi162Scf00146g00812, Peaxi162Scf00281g00094, Peaxi162Scf01115g00110, Peaxi162Scf00335g00076, Peaxi162Scf03783g00001, Peaxi162Scf01010g00217, Peaxi162Scf00006g02414, Peaxi162Scf00833g00531, Peaxi162Scf00668g00036, Peaxi162Scf00332g00749, Peaxi162Scf00655g00327, Peaxi162Scf00253g00417, Peaxi162Scf00177g00124, Peaxi162Scf00096g01848,
Peaxi162Scf01093g00001, Peaxi162Scf00073t00011, Peaxi162Scf01208t00011, Peaxi162Scf00222g00427, Peaxi162Scf00006g00524, Peaxi162Scf00852g00613, Peaxi162Scf00396g01322, Peaxi162Scf00205g01127, Peaxi162Scf00352g00107, Peaxi162Scf00088g00218, Peaxi162Scf00815g00353, Peaxi162Scf00047g02039, Peaxi162Scf00648g00001, Peaxi162Scf00282g00075, Peaxi162Scf00459g00843, Peaxi162Scf00102g00105, Peaxi162Scf00321g00085, Peaxi162Scf00030g00416, Peaxi162Scf00311g00117, Peaxi162Scf00222g00316, Peaxi162Scf00045g00226, Peaxi162Scf01517g00013, Peaxi162Scf00007g00424, Peaxi162Scf00740g00545, Peaxi162Scf00188g00617,
Peaxi162Scf00021g02619, Peaxi162Scf00128g00020, Peaxi162Scf00803g00051, Peaxi162Scf00003g03535, Peaxi162Scf00046g00418, Peaxi162Scf00496g00813, Peaxi162Scf00029g03213, Peaxi162Scf00186g00014, Peaxi162Scf00405g00171, Peaxi162Scf00390g00014, Peaxi162Scf00840g00311, Peaxi162Scf00235g00010, Peaxi162Scf00382g00034, Peaxi162Scf00011g00748, Peaxi162Scf00845g00010, Peaxi162Scf00339t00061, Peaxi162Scf00171g01035, Peaxi162Scf00047g00204, Peaxi162Scf00241g00423, Peaxi162Scf00893g00013, Peaxi162Scf01238g00022, Peaxi162Scf00767g00068, Peaxi162Scf00447g00052, Peaxi162Scf00503g00003, Peaxi162Scf00231g00335,
Peaxi162Scf00351g00108, Peaxi162Scf00249g01221, Peaxi162Scf00362g00351, Peaxi162Scf00098g00113, Peaxi162Scf00242g00225, Peaxi162Scf00284g00619, Peaxi162Scf00030g01715, Peaxi162Scf00163g00523, Peaxi162Scf01248g00313, Peaxi162Scf00058g02710, Peaxi162Scf00610g00346, Peaxi162Scf00003g03740, Peaxi162Scf00092g00216, Peaxi162Scf00648g00316, Peaxi162Scf00086g01114, Peaxi162Scf00949g00112, Peaxi162Scf00229g01212, Peaxi162Scf00440g00217, Peaxi162Scf00046g00147, Peaxi162Scf00207g01124, Peaxi162Scf00207g00642, Peaxi162Scf00025g00342, Peaxi162Scf00248g00011, Peaxi162Scf00302g00313, Peaxi162Scf01633g00003,
Peaxi162Scf00006g04217, Peaxi162Scf00194g00098, Peaxi162Scf00226g00033, Peaxi162Scf00141g00081, Peaxi162Scf00546g00536, Peaxi162Scf00318g00918, Peaxi162Scf00207g01212, Peaxi162Scf00282g00328, Peaxi162Scf00342t00520, Peaxi162Scf00015g00327, Peaxi162Scf00305g00018, Peaxi162Scf00168g00011, Peaxi162Scf00007g00072, Peaxi162Scf00166g01050, Peaxi162Scf00012g01814, Peaxi162Scf01051g00002, Peaxi162Scf00102g00521, Peaxi162Scf00272g00224, Peaxi162Scf00530g00221, Peaxi162Scf00296g01214, Peaxi162Scf00324g00823, Peaxi162Scf01346g00216, Peaxi162Scf00225g00522, Peaxi162Scf00003g04424, Peaxi162Scf00429g00118,
Peaxi162Scf00447g10119, Peaxi162Scf00146g00085, Peaxi162Scf00105g00026, Peaxi162Scf01125g00111, Peaxi162Scf00209g00326, Peaxi162Scf00027g00058, Peaxi162Scf00522g00113, Peaxi162Scf00443t00061, Peaxi162Scf00526t00061, Peaxi162Scf00305g00815, Peaxi162Scf00002g01511, Peaxi162Scf01694g00018, Peaxi162Scf00338g00521, Peaxi162Scf00527g00075, Peaxi162Scf00566g00025, Peaxi162Scf00032g02024, Peaxi162Scf00060g00023, Peaxi162Scf01054g00014, Peaxi162Scf00904g00047, Peaxi162Scf01038g00137, Peaxi162Scf00057g02234, Peaxi162Scf00166g01046, Peaxi162Scf00038t00221, Peaxi162Scf00952g00110, Peaxi162Scf00732g00135
